XMP biosynthesis via de novo pathway in Streptomyces uncialis

Class: Purine metabolism. Proteins placed by automatic annotation (unreviewed entries).

Sub-pathway: XMP from IMP
Step 1 of 1: IMP dehydrogenase (EC 1.1.1.205). Genes: guaB (AB852_26570, A0A1Q4V278)
  IMP + NAD(+) + H2O = XMP + NADH + H(+) [RHEA:11708]
